A KEGG organism pathway
Organism: Propioniciclava soli (Prokaryotes > Bacteria > Actinomycetota > Propioniciclava)
The steps and any description are KEGG's general ones. This genome's genes are matched to them by orthology.
Only part of this genome's gene assignments is listed here.

[Genes]
- ligA (PCC79_09325): DNA ligase (NAD+) [K01972; EC 6.5.1.2]
- dnaE (PCC79_09160): DNA polymerase III subunit alpha [K02337; EC 2.7.7.7]
- dnaN (PCC79_17375): DNA polymerase III subunit beta [K02338; EC 2.7.7.7]
- holA (PCC79_10050): DNA polymerase III subunit delta [K02340; EC 2.7.7.7]
- xseA (PCC79_13570): exodeoxyribonuclease VII large subunit [K03601; EC 3.1.11.6]

The pathway described above: Mismatch repair - Propioniciclava soli
KEGG pathway psoi03430
Class: Genetic Information Processing > Replication and repair
